Organism: Rhizobium altiplani. Proteins placed by automatic annotation (unreviewed entries).

Member: alpha,alpha-trehalose-phosphate synthase (UDP-forming) (EC 2.4.1.15). Genes: AS026_09215 (A0A109JKB3)
  D-glucose 6-phosphate + UDP-alpha-D-glucose = alpha,alpha-trehalose 6-phosphate + UDP + H(+) [RHEA:18889]
Member: trehalose-phosphatase (EC 3.1.3.12). Genes: AS026_09210 (A0A109JJU1)
  alpha,alpha-trehalose 6-phosphate + H2O = alpha,alpha-trehalose + phosphate [RHEA:23420]

Pathway: trehalose biosynthesis (glycan biosynthesis) in Rhizobium altiplani.
